Lipid IV(A) biosynthesis in Methylobacterium nonmethylotrophicum

Class: Glycolipid biosynthesis. Proteins placed by automatic annotation (unreviewed entries).

Sub-pathway: lipid IV(A) from (3R)-3-hydroxytetradecanoyl-[acyl-carrier-protein] and UDP-N-acetyl-alpha-D-glucosamine
Step 1 of 6: acyl-[acyl-carrier-protein]--UDP-N-acetylglucosamine O-acyltransferase (EC 2.3.1.129). Genes: lpxA (EU555_12265, A0A4Z0NRX1)
  a (3R)-hydroxyacyl-[ACP] + UDP-N-acetyl-alpha-D-glucosamine = a UDP-3-O-[(3R)-3-hydroxyacyl]-N-acetyl-alpha-D-glucosamine + holo-[ACP] [RHEA:67812]
Step 2 of 6: UDP-3-O-acyl-N-acetylglucosamine deacetylase (EC 3.5.1.108). Genes: lpxC (EU555_31545, A0A4Z0NEK1), EU555_04065 (A0A4Z0NX01)
  a UDP-3-O-[(3R)-3-hydroxyacyl]-N-acetyl-alpha-D-glucosamine + H2O = a UDP-3-O-[(3R)-3-hydroxyacyl]-alpha-D-glucosamine + acetate [RHEA:67816]
Step 6 of 6: tetraacyldisaccharide 4'-kinase (EC 2.7.1.130). Genes: lpxK (EU555_14650, A0A4Z0NQ81)
  a lipid A disaccharide + ATP = a lipid IVA + ADP + H(+) [RHEA:67840]
